EMBL GEMs Halomonas chromatireducens AGD 8 3: Histidine metabolism
Organism: Halomonas chromatireducens AGD 8 3
14 reactions and 19 genes.
The model file names no subsystems; reactions are grouped by the subsystem or pathway that their identifiers have in BiGG, VMH, KEGG or MetaCyc, so a group may be only a fragment of its pathway.

1. Phosphoribosylpyrophosphate synthetase (PRPPS), EC 2.7.6.1
   ATP + Alpha-D-Ribose 5-phosphate <=> AMP + H+ + 5-Phospho-alpha-D-ribose 1-diphosphate  (cytosol)
   Genes: WP_083517694.1

2. ATP phosphoribosyltransferase (ATPPRT), EC 2.4.2.17
   ATP + 5-Phospho-alpha-D-ribose 1-diphosphate => Diphosphate + 1-(5-Phosphoribosyl)-ATP  (cytosol)
   Genes: WP_066446271.1

3. Phosphoribosyl-ATP pyrophosphatase (PRATPP), EC 3.6.1.31
   H2O + 1-(5-Phosphoribosyl)-ATP => H+ + Diphosphate + 1-(5-Phosphoribosyl)-AMP  (cytosol)
   Genes: WP_066450914.1

4. Phosphoribosyl-AMP cyclohydrolase (PRAMPC), EC 3.5.4.19
   H2O + 1-(5-Phosphoribosyl)-AMP => 1-(5-Phosphoribosyl)-5-[(5-phosphoribosylamino)methylideneamino]imidazole-4-carboxamide  (cytosol)
   Genes: WP_066448261.1

5. 1-(5-phosphoribosyl)-5-[(5-phosphoribosylamino)methylideneamino)imidazole-4-carboxamide isomerase (PRMICI), EC 5.3.1.16
   1-(5-Phosphoribosyl)-5-[(5-phosphoribosylamino)methylideneamino]imidazole-4-carboxamide <=> 5-[(5-phospho-1-deoxyribulos-1-ylamino)methylideneamino]-1-(5-phosphoribosyl)imidazole-4-carboxamide  (cytosol)
   Genes: WP_066452185.1

6. Imidazole-glycerol-3-phosphate synthase (IG3PS), EC 4.1.3.-
   L-Glutamine + 5-[(5-phospho-1-deoxyribulos-1-ylamino)methylideneamino]-1-(5-phosphoribosyl)imidazole-4-carboxamide => 5-Amino-1-(5-Phospho-D-ribosyl)imidazole-4-carboxamide + D-erythro-1-(Imidazol-4-yl)glycerol 3-phosphate + L-Glutamate + H+  (cytosol)
   Genes: WP_066444747.1 and WP_066444748.1

7. Imidazoleglycerol-phosphate dehydratase (IGPDH), EC 4.2.1.19
   D-erythro-1-(Imidazol-4-yl)glycerol 3-phosphate => H2O + 3-(Imidazol-4-yl)-2-oxopropyl phosphate  (cytosol)
   Genes: WP_066444750.1

8. Histidinol-phosphate transaminase (HSTPT), EC 2.6.1.9
   L-Glutamate + 3-(Imidazol-4-yl)-2-oxopropyl phosphate => 2-Oxoglutarate + L-Histidinol phosphate  (cytosol)
   Genes: WP_066447438.1 or WP_066451824.1

9. Histidinol-phosphatase (HISTP), EC 3.1.3.15
   H2O + L-Histidinol phosphate => L-Histidinol + Phosphate  (cytosol)
   Genes: WP_066444495.1 or WP_066446033.1

10. Histidinol dehydrogenase (HISTD), EC 1.1.1.23
   H2O + L-Histidinol + 2 NAD+ => 3 H+ + L-Histidine + 2 NADH  (cytosol)
   Genes: WP_066446273.1 or WP_066451809.1

11. Histidase r (HISDr), EC 4.3.1.3
   L-Histidine => Ammonium + Urocanate  (cytosol)
   Genes: WP_066447081.1 or WP_066447243.1

12. Urocanase (URCN), EC 4.2.1.49
   H2O + Urocanate => 4-Imidazolone-5-propanoate  (cytosol)
   Genes: WP_066447246.1

13. Imidazolonepropionase (IZPN), EC 3.5.2.7
   H2O + 4-Imidazolone-5-propanoate => H+ + N-Formimidoyl-L-glutamate  (cytosol)
   Genes: WP_066447258.1

14. Formimidoylglutamase (FGLU), EC 3.5.3.8
   H+ + H2O + N-Formimidoyl-L-glutamate => L-Glutamate + Formamide  (cytosol)
   Genes: WP_066447254.1